Protein homeostasis > ubiquitin-proteasome system > ubiquitin-fold protein conjugation > Cullin-based ubiquitylation complexes > CUL4-DDB1 E3 ubiquitin ligase complexes > COP10-DET1 module
Cenchrus purpureus, MapMan bin assignment (PLAZA 5.0)

Identifier: 19.2.2.8.3.3
Parent bin: Protein homeostasis > ubiquitin-proteasome system > ubiquitin-fold protein conjugation > Cullin-based ubiquitylation complexes > CUL4-DDB1 E3 ubiquitin ligase complexes
Child terms with annotated genes: Protein homeostasis > ubiquitin-proteasome system > ubiquitin-fold protein conjugation > Cullin-based ubiquitylation complexes > CUL4-DDB1 E3 ubiquitin ligase complexes > COP10-DET1 module > E2 conjugating enzyme variant component COP10 (2); Protein homeostasis > ubiquitin-proteasome system > ubiquitin-fold protein conjugation > Cullin-based ubiquitylation complexes > CUL4-DDB1 E3 ubiquitin ligase complexes > COP10-DET1 module > regulator component DET1 (1)

Protein homeostasis > ubiquitin-proteasome system > ubiquitin-fold protein conjugation > Cullin-based ubiquitylation complexes > CUL4-DDB1 E3 ubiquitin ligase complexes > COP10-DET1 module > E2 conjugating enzyme variant component COP10 (2):
GWHGAORA049304 GWHGAORA049321

Protein homeostasis > ubiquitin-proteasome system > ubiquitin-fold protein conjugation > Cullin-based ubiquitylation complexes > CUL4-DDB1 E3 ubiquitin ligase complexes > COP10-DET1 module > regulator component DET1 (1):
GWHGAORA011785
